Regulon: estExt_gwp_GeneWisePlus.C_Chr_02.00010270 targets
Species: Ostreococcus tauri
Database: PlantRegMap
Method: promoter scan with the factor's binding motif, no further support

Genes with the motif in their promoter (84):
0000040001, 0100010025, 0100010503, 0200010037, 0200010053, 0200010059, 0200010065, 0200010090, 0200010382, 0200010396, 0200010423, 0200010425, 0200010461, 0300010207, 0400010095, 0500010005, 0500010453, 0600010309, 0600010328, 0600010447, 0700010318, 0700010412, 0800010282, 0900010115, 0900010286,
0900010323, 1100010017, 1100010025, 1100010208, 1200010014, 1300010056, 1300010147, 1300010248, 1400010036, 1400010083, 1400010355, 1500010049, 1500010245, 1500010246, 1600010208, 1700010032, 1900010080, 1900010094, estExt_fgenesh1_pg.C_Chr_02.00010135, estExt_fgenesh1_pg.C_Chr_02.00010249, estExt_fgenesh1_pg.C_Chr_06.00010194, estExt_genewise1.C_Chr_02.00010555, estExt_genewise1.C_Chr_07.00010146, estExt_gwp_GeneWisePlus.C_Chr_02.00010366, estExt_gwp_GeneWisePlus.C_Chr_02.00010373,
estExt_gwp_GeneWisePlus.C_Chr_06.00010200, e_gw1.00.00.10.1, e_gw1.01.00.253.1, e_gw1.01.00.355.1, e_gw1.01.00.607.1, e_gw1.01.00.670.1, e_gw1.03.00.257.1, e_gw1.03.00.490.1, e_gw1.04.00.150.1, e_gw1.05.00.378.1, e_gw1.06.00.277.1, e_gw1.06.00.48.1, e_gw1.08.00.400.1, e_gw1.09.00.283.1, e_gw1.09.00.41.1, e_gw1.20.00.21.1, e_gw1.20.00.27.1, fgenesh1_pg.C_Chr_01.0001000015, fgenesh1_pg.C_Chr_01.0001000320, fgenesh1_pg.C_Chr_02.0001000004, fgenesh1_pg.C_Chr_02.0001000080, fgenesh1_pg.C_Chr_03.0001000350, fgenesh1_pg.C_Chr_03.0001000351, fgenesh1_pg.C_Chr_05.0001000255, fgenesh1_pg.C_Chr_11.0001000017,
fgenesh1_pg.C_Chr_20.0001000054, fgenesh1_pm.C_Chr_17.0001000010, gw1.01.00.84.1, gw1.05.00.530.1, gw1.07.00.48.1, gw1.08.00.313.1, gw1.15.00.125.1, gw1.16.00.195.1, gw1.17.00.196.1
